MapMan bin: Vesicle trafficking > post-Golgi trafficking > vesicle tethering > RAB5-RAB7-dependent pathway > small GTPase (RAB5)
Species: Brassica oleracea
Database: MapMan bin assignment (PLAZA 5.0)
Identifier: 22.3.4.5.1
Parent bin: Vesicle trafficking > post-Golgi trafficking > vesicle tethering > RAB5-RAB7-dependent pathway

Genes assigned to this bin (5):
BolC4t25308H, BolC1t01332H, BolC9t55622H, BolC8t50613H, BolC7t43325H
